D-gluconate degradation in Colius striatus

Class: Carbohydrate acid metabolism. Proteins placed by automatic annotation (unreviewed entries).

Member: gluconokinase (EC 2.7.1.12). Genes: N325_05444 (A0A091KPZ3)
  D-gluconate + ATP = 6-phospho-D-gluconate + ADP + H(+) [RHEA:19433]
